# mRNA surveillance pathway - Metarhizium brunneum
KEGG pathway mbrn03015
Organism: Metarhizium brunneum (Eukaryotes > Fungi > Ascomycetes > Sordariomycetes)
The steps and any description are KEGG's general ones. This genome's genes are matched to them by orthology.
Class: Genetic Information Processing > Translation

Interactions and regulation (reference wiring, genes placed by orthology)
  Key: -> activation, -| inhibition, => induced expression, =| repressed expression, --- binding, -+- dissociation, ..> indirect effect, -/- lost interaction, ... state change.
  cbc1 --- Cbp20; RENT1
  CLP1 --- G6M90_00g008760
  the complex of FIP1 + YSH1 + cft2 + paa-3 + YTH1 --- the complex of PFS2 + Wdr82 + G6M90_00g011830 + bimG/pzh1 + SSU72
  MEX67 --- G6M90_00g019700
  pta1 --- the complex of Cstf2 + RNA14
  G6M90_00g104510 --- pabp-1
  SU2 --- the complex of RENT1 + UPF2 + UPF3
  the complex of RENT1 + UPF2 + UPF3 --- SUP35
  SUP35 --- pabp-1
  HBS1L --- PELO

Genes
  ABD1 (26239823): mRNA (guanine-N7-)-methyltransferase [K00565; EC 2.1.1.56]
  SU2 (26238639): peptide chain release factor subunit 1 [K03265]
  SUP35 (26239872): peptide chain release factor subunit 3 [K03267]
  paa1 (26244838): serine/threonine-protein phosphatase 2A regulatory subunit A [K03456]
  pab1 (26243243): serine/threonine-protein phosphatase 2A regulatory subunit B [K04354]
  pph-1 (26237590): serine/threonine-protein phosphatase 2A catalytic subunit [K04382; EC 3.1.3.16]
  pta1 (26240515): symplekin [K06100]
  bimG (26238438): serine/threonine-protein phosphatase PP1 catalytic subunit [K06269; EC 3.1.3.16]
  pzh1 (26242921): serine/threonine-protein phosphatase PP1 catalytic subunit [K06269; EC 3.1.3.16]
  PELO (26240017): protein pelota [K06965]
  PPP2R5D (26237989): serine/threonine-protein phosphatase 2A regulatory subunit B' [K11584]
  SUB2 (26245606): ATP-dependent RNA helicase UAP56/SUB2 [K12812; EC 5.6.2.7]
  Y14 (26237323): RNA-binding protein 8A [K12876]
  MAGO2 (26243226): protein mago nashi [K12877]
  alyref (26238695): THO complex subunit 4 [K12881]
  mlo3 (26241896): THO complex subunit 4 [K12881]
  cbc1 (26247328): nuclear cap-binding protein subunit 1 [K12882]
  Cbp20 (26244987): nuclear cap-binding protein subunit 2 [K12883]
  FAL1 (26244494): ATP-dependent RNA helicase [K13025; EC 5.6.2.7]
  pabp-1 (26239803): polyadenylate-binding protein [K13126]
  SRRM1 (26240965): serine/arginine repetitive matrix protein 1 [K13171]
  MEX67 (26240646): nuclear RNA export factor [K14284]
  G6M90_00g019700 (26238016): NTF2-related export protein 1/2 [K14285]
  G6M90_00g098910 (26240879): partner of Y14 and mago [K14294]
  rnps1-a (26244688): RNA-binding protein with serine-rich domain 1 [K14325]
  RENT1 (26238870): regulator of nonsense transcripts 1 [K14326; EC 5.6.2.5, 5.6.2.3]
  UPF2 (26239198): regulator of nonsense transcripts 2 [K14327]
  UPF3 (26244130): regulator of nonsense transcripts 3 [K14328]
  pla1 (26244791): poly(A) polymerase [K14376; EC 2.7.7.19]
  pab2 (26245689): polyadenylate-binding protein 2 [K14396]
  NUDT21 (26238656): cleavage and polyadenylation specificity factor subunit 5 [K14397]
  CLP1 (26242089): polyribonucleotide 5'-hydroxyl-kinase [K14399; EC 2.7.1.78]
  G6M90_00g008760 (26239078): pre-mRNA cleavage complex 2 protein Pcf11 [K14400]
  paa-3 (26237297): cleavage and polyadenylation specificity factor subunit 1 [K14401]
  cft2 (26242194): cleavage and polyadenylation specificity factor subunit 2 [K14402]
  YSH1 (26247377): cleavage and polyadenylation specificity factor subunit 3 [K14403; EC 3.1.27.-]
  YTH1 (26242808): cleavage and polyadenylation specificity factor subunit 4 [K14404]
  FIP1 (26241756): pre-mRNA 3'-end-processing factor FIP1 [K14405]
  Cstf2 (26240485): cleavage stimulation factor subunit 2 [K14407]
  RNA14 (26240288): cleavage stimulation factor subunit 3 [K14408]
  G6M90_00g104510 (26245695): RNA-binding protein Musashi [K14411]
  HBS1L (26239715): elongation factor 1 alpha-like protein [K14416]
  Wdr82 (26244817): COMPASS component SWD2 [K14962]
  G6M90_00g011830 (26238783): protein MPE1 [K15541]
  PFS2 (26238137): polyadenylation factor subunit 2 [K15542]
  SSU72 (26242841): RNA polymerase II subunit A C-terminal domain phosphatase SSU72 [K15544; EC 3.1.3.16]
  DBP5 (26241480): ATP-dependent RNA helicase DDX19/DBP5 [K18655; EC 5.6.2.7]
  GLE1 (26245077): nucleoporin GLE1 [K18723]
